MapMan bin: Chromatin organisation > nucleosome remodeling > SWR1 chromatin remodeling complex > ATPase component PIE1
Species: Oryza alta
Database: MapMan bin assignment (PLAZA 5.0)
Identifier: 12.4.4.1
Parent bin: Chromatin organisation > nucleosome remodeling > SWR1 chromatin remodeling complex

Genes assigned to this bin (2):
- GWHGAZTO020183
- GWHGAZTO071833
